Protoheme biosynthesis in Shouchella lehensis G1

Class: Porphyrin-containing compound metabolism. Proteins placed by automatic annotation (unreviewed entries).

Member: coproporphyrinogen III oxidase (coproporphyrin-forming) (EC 1.3.3.15). Genes: BleG1_1355 (A0A060M066)
  coproporphyrinogen III + 3 O2 = coproporphyrin III + 3 H2O2 [RHEA:43436]
Member: coproporphyrin ferrochelatase (EC 4.99.1.9). Genes: cpfC (BleG1_1354, A0A060LUU3)
  Fe-coproporphyrin III + 2 H(+) = coproporphyrin III + Fe(2+) [RHEA:49572]
